Molybdopterin biosynthesis in Chryseobacterium rhizoplanae

Class: Cofactor biosynthesis. Proteins placed by automatic annotation (unreviewed entries).

Member: molybdopterin molybdotransferase (EC 2.10.1.1). Genes: SAMN06265171_101840 (A0A521BAJ0)
  adenylyl-molybdopterin + molybdate = Mo-molybdopterin + AMP + H(+) [RHEA:35047]
Member: GTP 3',8-cyclase (EC 4.1.99.22). Genes: SAMN06265171_101841 (A0A521BAH8)
  GTP + AH2 + S-adenosyl-L-methionine = (8S)-3',8-cyclo-7,8-dihydroguanosine 5'-triphosphate + 5'-deoxyadenosine + L-methionine + A + H(+) [RHEA:49576]
Member: cyclic pyranopterin monophosphate synthase (EC 4.6.1.17). Genes: SAMN06265171_101839 (A0A521BAK1)
  (8S)-3',8-cyclo-7,8-dihydroguanosine 5'-triphosphate = cyclic pyranopterin phosphate + diphosphate [RHEA:49580]
Other members. Genes: SAMN06265171_101829 (A0A521B9V2)
